A KEGG organism pathway
Organism: Hymenobacter cellulosivorans (Prokaryotes > Bacteria > Bacteroidota > Hymenobacter)
The steps and any description are KEGG's general ones. This genome's genes are matched to them by orthology.
Only part of this genome's gene assignments is listed here.

Reaction sequence 1 (genes listed for only part of it):
(1) GTP => Formamidopyrimidine nucleoside triphosphate. GTP + H2O <=> Formamidopyrimidine nucleoside triphosphate (R00428, EC 3.5.4.16). Catalysed by GTP cyclohydrolase IA: folE (MUN80_24900).
(2) Formamidopyrimidine nucleoside triphosphate => 2,5-Diaminopyrimidine nucleoside triphosphate. Formamidopyrimidine nucleoside triphosphate + H2O <=> 2,5-Diaminopyrimidine nucleoside triphosphate + Formate (R05046, EC 3.5.4.16). Catalysed by GTP cyclohydrolase IA: folE.
(3) 2,5-Diaminopyrimidine nucleoside triphosphate <=> 2,5-Diamino-6-(5'-triphosphoryl-3',4'-trihydroxy-2'-oxopentyl)-amino-4-oxopyrimidine (R05048, EC 3.5.4.16). Catalysed by GTP cyclohydrolase IA: folE.
(4) 2,5-Diamino-6-(5'-triphosphoryl-3',4'-trihydroxy-2'-oxopentyl)-amino-4-oxopyrimidine => 7,8-Dihydroneopterin 3'-triphosphate. 7,8-Dihydroneopterin 3'-triphosphate + H2O <=> 2,5-Diamino-6-(5'-triphosphoryl-3',4'-trihydroxy-2'-oxopentyl)-amino-4-oxopyrimidine (R04639, EC 3.5.4.16). Catalysed by GTP cyclohydrolase IA: folE.
(5) 7,8-Dihydroneopterin 3'-triphosphate => Dihydroneopterin phosphate. Reaction R04638.
(6) Dihydroneopterin phosphate => 7,8-Dihydroneopterin. Reaction R04621.
  Alternative to steps 5-6: 7,8-Dihydroneopterin 3'-triphosphate => 7,8-Dihydroneopterin. 7,8-Dihydroneopterin 3'-triphosphate + 3 H2O <=> 7,8-Dihydroneopterin + 3 Orthophosphate (R04620, EC 3.1.3.1). Catalysed by alkaline phosphatase D: MUN80_23305.
(7) 7,8-Dihydroneopterin => 6-(Hydroxymethyl)-7,8-dihydropterin. 7,8-Dihydroneopterin <=> Glycolaldehyde + 6-(Hydroxymethyl)-7,8-dihydropterin (R03504, EC 4.1.2.25). Catalysed by 7,8-dihydroneopterin aldolase/epimerase/oxygenase: folB (MUN80_24750).
(8) 6-(Hydroxymethyl)-7,8-dihydropterin => 6-Hydroxymethyl-7,8-dihydropterin diphosphate. ATP + 6-(Hydroxymethyl)-7,8-dihydropterin <=> AMP + 6-Hydroxymethyl-7,8-dihydropterin diphosphate (R03503, EC 2.7.6.3). Catalysed by 2-amino-4-hydroxy-6-hydroxymethyldihydropteridine diphosphokinase: folK (MUN80_12360).
(9) From the product of step 7: 6-(Hydroxymethyl)-7,8-dihydropterin => Dihydropteroate. 6-(Hydroxymethyl)-7,8-dihydropterin + 4-Aminobenzoate <=> Dihydropteroate + H2O (R03066, EC 2.5.1.15). Catalysed by dihydropteroate synthase: folP (MUN80_03250).
(10) From the product of step 8: 6-Hydroxymethyl-7,8-dihydropterin diphosphate => Dihydropteroate. 6-Hydroxymethyl-7,8-dihydropterin diphosphate + 4-Aminobenzoate <=> Diphosphate + Dihydropteroate (R03067, EC 2.5.1.15). Catalysed by dihydropteroate synthase: folP.
(11) Dihydropteroate => Dihydrofolate. ATP + Dihydropteroate + L-Glutamate <=> ADP + Orthophosphate + Dihydrofolate (R02237, EC 6.3.2.12, 6.3.2.17). Catalysed by dihydrofolate synthase / folylpolyglutamate synthase: MUN80_17925.
(12) Dihydrofolate <=> Tetrahydrofolate. Tetrahydrofolate + NAD+ <=> Dihydrofolate + NADH + H+ (R00936, EC 1.5.1.3). Catalysed by dihydrofolate reductase: MUN80_21960. Alternatively: Tetrahydrofolate + NADP+ <=> Dihydrofolate + NADPH + H+ (R00939, EC 1.5.1.3). Catalysed by dihydrofolate reductase: MUN80_21960.

Reaction sequence 2 (genes listed for only part of it):
(1) GTP => Formamidopyrimidine nucleoside triphosphate. Reaction R00428 (folE), as in step 1 of reaction sequence 1.
(2) Formamidopyrimidine nucleoside triphosphate => 2,5-Diaminopyrimidine nucleoside triphosphate. Reaction R05046 (folE), as in step 2 of reaction sequence 1.
(3) 2,5-Diaminopyrimidine nucleoside triphosphate => 2,5-Diamino-6-(5'-triphosphoryl-3',4'-trihydroxy-2'-oxopentyl)-amino-4-oxopyrimidine. Reaction R05048 (folE), as in step 3 of reaction sequence 1.
(4) 2,5-Diamino-6-(5'-triphosphoryl-3',4'-trihydroxy-2'-oxopentyl)-amino-4-oxopyrimidine => 7,8-Dihydroneopterin 3'-triphosphate. Reaction R04639 (folE), as in step 4 of reaction sequence 1.
(5) 7,8-Dihydroneopterin 3'-triphosphate => 6-Carboxy-5,6,7,8-tetrahydropterin. 7,8-Dihydroneopterin 3'-triphosphate + H2O <=> 6-Carboxy-5,6,7,8-tetrahydropterin + Acetaldehyde + Triphosphate (R09959, EC 4.1.2.50). Catalysed by 6-pyruvoyltetrahydropterin/6-carboxytetrahydropterin synthase: MUN80_23170, MUN80_24895.
(6) 6-Carboxy-5,6,7,8-tetrahydropterin => 7-Carboxy-7-carbaguanine. 6-Carboxy-5,6,7,8-tetrahydropterin <=> 7-Carboxy-7-carbaguanine + Ammonia (R10002, EC 4.3.99.3). Catalysed by 7-carboxy-7-deazaguanine synthase: MUN80_17420.
(7) 7-Carboxy-7-carbaguanine => 7-Cyano-7-carbaguanine. Reaction R09978.
(8) 7-Cyano-7-carbaguanine => 7-Aminomethyl-7-carbaguanine. Reaction R07605.

Reaction sequence 3 (genes listed for only part of it):
(1) GTP => (8S)-3',8-Cyclo-7,8-dihydroguanosine 5'-triphosphate. GTP + S-Adenosyl-L-methionine + Reduced acceptor <=> (8S)-3',8-Cyclo-7,8-dihydroguanosine 5'-triphosphate + 5'-Deoxyadenosine + L-Methionine + Acceptor (R09394, EC 4.1.99.22). Catalysed by GTP 3',8-cyclase: moaA (MUN80_03890).
(2) (8S)-3',8-Cyclo-7,8-dihydroguanosine 5'-triphosphate => Precursor Z. (8S)-3',8-Cyclo-7,8-dihydroguanosine 5'-triphosphate + H2O <=> Precursor Z + Diphosphate (R11372, EC 4.6.1.17). Catalysed by cyclic pyranopterin monophosphate synthase: moaC (MUN80_03865), MUN80_03870.
(3) Precursor Z => Molybdopterin. Precursor Z + 2 Thiocarboxy-[sulfur-carrier protein] <=> Molybdopterin + 2 Sulfur-carrier protein (R09395, EC 2.8.1.12). Catalysed by molybdopterin synthase catalytic subunit: MUN80_03880.
(4) Molybdopterin => Adenylated molybdopterin. Reaction R09726.
(5) Adenylated molybdopterin => Molybdoenzyme molybdenum cofactor. Adenylated molybdopterin + Molybdate <=> Molybdoenzyme molybdenum cofactor + AMP + H2O (R09735, EC 2.10.1.1). Catalysed by molybdopterin molybdotransferase: MUN80_03860.

Further reactions:
  GTP => 2,5-Diamino-6-(5-phospho-D-ribosylamino)pyrimidin-4(3H)-one. GTP + 4 H2O <=> Formate + 2,5-Diamino-6-(5-phospho-D-ribosylamino)pyrimidin-4(3H)-one + 2 Orthophosphate (R00425, EC 3.5.4.25). Catalysed by 3,4-dihydroxy 2-butanone 4-phosphate synthase / GTP cyclohydrolase II: MUN80_17055.
  7,8-Dihydroneopterin 3'-triphosphate => 6-Pyruvoyltetrahydropterin. 7,8-Dihydroneopterin 3'-triphosphate <=> 6-Pyruvoyltetrahydropterin + Triphosphate (R04286, EC 4.2.3.12). Catalysed by 6-pyruvoyltetrahydropterin/6-carboxytetrahydropterin synthase: MUN80_23170, MUN80_24895.
  7,8-Dihydroneopterin => 7,8-Dihydroxanthopterin. 7,8-Dihydroneopterin + Oxygen <=> 7,8-Dihydroxanthopterin + Formate + Glycolaldehyde (R11037, EC 1.13.11.81). Catalysed by 7,8-dihydroneopterin aldolase/epimerase/oxygenase: folB.
  7,8-Dihydroneopterin <=> 7,8-Dihydromonapterin (R11073, EC 5.1.99.8). Catalysed by 7,8-dihydroneopterin aldolase/epimerase/oxygenase: folB.
  Dihydrofolate <=> Folate. Dihydrofolate + NAD+ <=> Folate + NADH + H+ (R02235, EC 1.5.1.3). Catalysed by dihydrofolate reductase: MUN80_21960.
  Folate => Tetrahydrofolate. Tetrahydrofolate + 2 NAD+ <=> Folate + 2 NADH + 2 H+ (R00937, EC 1.5.1.3). Catalysed by dihydrofolate reductase: MUN80_21960.
  Tetrahydrofolate <=> THF-L-glutamate. ATP + Tetrahydrofolate + L-Glutamate <=> ADP + Orthophosphate + THF-L-glutamate (R00942, EC 6.3.2.17). Catalysed by dihydrofolate synthase / folylpolyglutamate synthase: MUN80_17925.
  Folate => Tetrahydrofolate. Tetrahydrofolate + 2 NADP+ <=> Folate + 2 NADPH + 2 H+ (R00940, EC 1.5.1.3). Catalysed by dihydrofolate reductase: MUN80_21960.
  Dihydrofolate <=> Folate. Dihydrofolate + NADP+ <=> Folate + NADPH + H+ (R02236, EC 1.5.1.3). Catalysed by dihydrofolate reductase: MUN80_21960.
  Tetrahydrobiopterin => 4a-Hydroxytetrahydrobiopterin. L-Phenylalanine + Tetrahydrobiopterin + Oxygen <=> L-Tyrosine + 4a-Hydroxytetrahydrobiopterin (R07211, EC 1.14.16.1). Catalysed by phenylalanine-4-hydroxylase: MUN80_14690.
  4a-Hydroxytetrahydrobiopterin => Dihydrobiopterin. 4a-Hydroxytetrahydrobiopterin <=> Dihydrobiopterin + H2O (R04734, EC 4.2.1.96). Catalysed by 4a-hydroxytetrahydrobiopterin dehydratase: MUN80_04830.
  7,8-Dihydrobiopterin => Tetrahydrobiopterin. Tetrahydrobiopterin + NADP+ <=> 7,8-Dihydrobiopterin + NADPH + H+ (R11765, EC 1.5.1.3). Catalysed by dihydrofolate reductase: MUN80_21960.
  Molybdoenzyme molybdenum cofactor => Cytidylyl molybdenum cofactor. Molybdoenzyme molybdenum cofactor + CTP <=> Cytidylyl molybdenum cofactor + Diphosphate (R11582, EC 2.7.7.76). Catalysed by molybdenum cofactor cytidylyltransferase: MUN80_14470.
  Chorismate => 4-Amino-4-deoxychorismate. Chorismate + L-Glutamine <=> 4-Amino-4-deoxychorismate + L-Glutamate (R01716, EC 2.6.1.85). Catalysed by para-aminobenzoate synthetase component I: MUN80_19285.
  THF-polyglutamate <=> THF-polyglutamate. ATP + THF-polyglutamate(n) + L-Glutamate <=> ADP + Orthophosphate + THF-polyglutamate(n+1) (R04241, EC 6.3.2.17). Catalysed by dihydrofolate synthase / folylpolyglutamate synthase: MUN80_17925.

The pathway described above: Folate biosynthesis - Hymenobacter cellulosivorans
KEGG pathway hcf00790
Class: Metabolism > Metabolism of cofactors and vitamins

Modules complete in this genome:
  Tetrahydrofolate biosynthesis, GTP => THF (M00126)
